MapMan bin: Protein biosynthesis > translation initiation > Pre-Initiation Complex (PIC) module > eIF2 Met-tRNA binding factor activity > eIF2 Met-tRNA binding factor complex > component eIF2-beta
Species: Acer truncatum
Database: MapMan bin assignment (PLAZA 5.0)
Identifier: 17.4.1.2.1.2
Parent bin: Protein biosynthesis > translation initiation > Pre-Initiation Complex (PIC) module > eIF2 Met-tRNA binding factor activity > eIF2 Met-tRNA binding factor complex

Genes assigned to this bin (1):
- Atru.chr10.2340
